Organism: Barnesiella intestinihominis YIT 11860
Category: Metabolite Pathway / Metabolic
Propagated by homology from SMP0002103

Summary
The degradation of of adenosine nucleotides starts with AMP reacting with water through a nucleoside monophosphate phosphatase results in the release of phosphate and a adenosine. Adenosine reacts with water and hydrogen ion through an adenosine deaminase resulting in the release of ammonium and a inosine. Inosine reacts with phosphate through a inosine phosphorylase resulting in the release of an alpha-D-ribose-1-phosphate and an hypoxanthine. Hypoxanthine reacts with a water molecule and a NAD molecule through an hypoxanthine hydroxylase resulting in the release of an hydrogen ion, an NADH and a xanthine. Xanthine in turn is degraded by reacting with a water molecule and a NAD through xanthine NAD oxidoreductase resulting in the release of NADH, a hydrogen ion and urate.

Proteins
1,4-Alpha-Glucan branching enzyme; Alkaline phosphatase; S-adenosylmethionine:tRNA ribosyltransferase-isomerase; uridine phosphorylase; Uncharacterized protein

Genes in the diagram
HMPREF9448_02360, HMPREF9448_01729, queA, HMPREF9448_00627, HMPREF9448_01472, HMPREF9448_00184, HMPREF9448_00450

Compounds and other labels in the diagram
Adenosine; Adenosine monophosphate; Ammonium; Hydrogen Ion; Hypoxanthine; Inosine; NAD; NADH; NAD  H+; Phosphate; Protein; Ribose 1-phosphate; Uric acid; Water; Xanthine

Pathway: Adenosine Nucleotides Degradation (SMP0500747, PW526438)